Organism: Calamus simplicifolius
Source: MapMan bin assignment (PLAZA 5.0)

Genes assigned to this bin (2):
- CALSI_Maker00024201
- CALSI_Maker00024004

MapMan bin: Amino acid metabolism > biosynthesis > pyruvate family > pyruvate-derived amino acids > acetolactate synthase complex > catalytic subunit
Identifier: 4.1.3.2.1.1
Parent bin: Amino acid metabolism > biosynthesis > pyruvate family > pyruvate-derived amino acids > acetolactate synthase complex
